One subsystem of AGORA2 Olsenella uli DSM 7084, a genome-scale metabolic model of Olsenella uli DSM 7084, version 2.01: 4 reactions and 2 genes.
Reactions are grouped by the subsystem they have in other AGORA2 strains.

1. Chloramphenicol Microbiota nitroreduction
   Chloramphenicol + H+ + NADPH <-> H2O + NADP+ + Nitrosochloramphenicol  (cytoplasm)
   Genes: 633147.4.1518.peg

2. Clonazepam Microbiota nitroreduction
   Clonazepam + 3 H+ + 3 NADPH <-> 7-Aminoclonazepam + 2 H2O + 3 NADP+  (cytoplasm)
   Genes: 633147.4.1518.peg

3. Cytidine Deaminase (Gemcitabine)
   Gemcitabine + H2O + H+ -> 2,2-Difluorodeoxyuridine + Ammonium  (cytoplasm)
   Genes: 633147.4.196.peg

4. Nitrazepam Microbiota nitroreduction
   3 H+ + 3 NADPH + Nitrazepam, Benzalin, Neozepam <-> 7-Amino Nitrozepam + 2 H2O + 3 NADP+  (cytoplasm)
   Genes: 633147.4.1518.peg

Genes: 633147.4.1518.peg, 633147.4.196.peg

Subsystem: Drug metabolism